Butanoate metabolism in Mesobacillus subterraneus

Class: Lipid metabolism. Proteins placed by automatic annotation (unreviewed entries).

Other members. Genes: UB32_08180 (A0A0D6ZD44)
